A KEGG organism pathway
Organism: Nitrobacter winogradskyi (Prokaryotes > Bacteria > Alphaproteobacteria > Nitrobacter)
Derived from the reference map by orthology, which does not show that the pathway is active here.

[Reactions]
Malonyl-CoA + Acyl-carrier protein => Malonyl-[acyl-carrier protein]. Malonyl-CoA + Acyl-carrier protein <=> CoA + Malonyl-[acyl-carrier protein] (R01626, EC 2.3.1.39). Catalysed by [acyl-carrier-protein] S-malonyltransferase: Nwi_1690.
Apo-[acyl-carrier protein] => Acyl-carrier protein. CoA + Apo-[acyl-carrier protein] <=> Adenosine 3',5'-bisphosphate + Acyl-carrier protein (R01625, EC 2.7.8.7). Catalysed by holo-[acyl-carrier protein] synthase: Nwi_1920.

[Compounds on the reference map, across all species]
Acetyl-CoA; D-Glucose; Malonyl-CoA; Acyl-carrier protein; alpha,alpha-Trehalose; Malonyl-[acyl-carrier protein]; Long-chain acyl-CoA; Apo-[acyl-carrier protein]; Long-chain acyl-[acyl-carrier protein]; Very-long-chain acyl-CoA; Glucose monomycolate; Very-long-chain alpha-carboxyacyl-CoA; Long-chain 3-oxoacyl-[acyl-carrier protein]; Long-chain (3R)-3-hydroxyacyl-[acyl-carrier protein]; Long-chain trans-2-enoyl-[acyl-carrier protein]; Very-long-chain acyl-[acyl-carrier protein]; Very-long-chain 3-oxoacyl-[acyl-carrier protein]; Very-long-chain (3R)-3-hydroxyacyl-[acyl-carrier protein]; Very-long-chain trans-2-enoyl-[acyl-carrier protein]; Ultra-long-chain mono-unsaturated acyl-[acyl-carrier protein]; Ultra-long-chain mono-unsaturated 3-oxo-fatty acyl-[acyl-carrier protein]; Ultra-long-chain mono-unsaturated (3R)-3-hydroxyacyl-[acyl-carrier protein]; Ultra-long-chain mono-unsaturated trans-2-enoyl-[acyl-carrier protein]; Ultra-long-chain di-unsaturated acyl-[acyl-carrier protein]; Ultra-long-chain di-unsaturated 3-oxo-fatty acyl-[acyl-carrier protein]; Ultra-long-chain di-unsaturated (3R)-3-hydroxyacyl-[acyl-carrier protein]; Ultra-long-chain di-unsaturated trans-2-enoyl-[acyl-carrier protein]; Meromycolic acid; Meromycoloyl-[acp Pks13]; Trehalose mycolic-beta-ketoester; Trehalose monomycolate; Trehalose dimycolate; Mycolic acid; mAGP

Name of this pathway: Mycolic acid biosynthesis - Nitrobacter winogradskyi
KEGG pathway nwi00074
Class: Metabolism > Lipid metabolism

Mycolic acids are alpha-alkyl, beta-hydroxy long-chain fatty acids, which are essential components of the cell walls of mycobacteria and related bacteria such as Nocardia and Rhodococcus. The structures of mycolic acids are composed of a meromycolic chain and an alpha-branch. Functional groups and carbon chain lengths vary depending on the genus, species and strain levels of bacteria. Corynebacteria also synthesize mycolic acids, called corynomycolic acids, which are shorter and less modified than mycobacterial mycolic acids. In mycobacteria, the biosynthetic pathway starts with de novo synthesis and elongation of fatty acids by FAS I and FAS II, respectively. FAS II products undergo further elongation, desaturation and modification to produce meromycolic acids, while carboxylation of very-long-chain acyl-CoA further elongated by FAS I yields carboxyacyl-CoA (alpha-branch). Mycolic beta-ketoester formed by condensation of the activated meromycolic chain and the carboxylated acyl chain, upon reduction, leads to the mature mycolate, TMM (trehalose monomycolate). Mycolyltransferase (Ag85) then catalyzes the transfer of a mycolate from TMM to the cell wall arabinogalactan and to other TMMs to form mAGP and TDM (trehalose dimycolate), respectively.

[Related pathways]
Fatty acid biosynthesis; Starch and sucrose metabolism
